L-methionine biosynthesis via salvage pathway in Paraburkholderia phenazinium

Class: Amino-acid biosynthesis. Proteins placed by automatic annotation (unreviewed entries).

Other members. Genes: SAMN05444165_5147 (A0A1N6KXF4)
